Organism: Bradyrhizobium archetypum. Proteins placed by automatic annotation (unreviewed entries).

Sub-pathway: 7,8-dihydroneopterin triphosphate from GTP
Step 1 of 1: GTP cyclohydrolase I (EC 3.5.4.16). Genes: folE (HCN50_08545, A0A7Y4M117), folE (HCN50_12335, A0A7Y4M2I7), HCN50_28365 (A0A7Y4M4N2)
  GTP + H2O = 7,8-dihydroneopterin 3'-triphosphate + formate + H(+) [RHEA:17473]

Pathway: 7,8-dihydroneopterin triphosphate biosynthesis (cofactor biosynthesis) in Bradyrhizobium archetypum.
